# Phenylalanine, tyrosine and tryptophan biosynthesis - Pleomorphomonas sp. SM30
KEGG pathway pleo00400
Organism: Pleomorphomonas sp. SM30 (Prokaryotes > Bacteria > Alphaproteobacteria > Pleomorphomonas)
Derived from the reference map by orthology, which does not show that the pathway is active here.
Class: Metabolism > Amino acid metabolism

## Shikimate pathway, phosphoenolpyruvate + erythrose-4P => chorismate (module M00022, complete in this genome)
Step 1: Phosphoenolpyruvate + D-Erythrose 4-phosphate => 2-Dehydro-3-deoxy-D-arabino-heptonate 7-phosphate. Phosphoenolpyruvate + D-Erythrose 4-phosphate + H2O <=> 2-Dehydro-3-deoxy-D-arabino-heptonate 7-phosphate + Orthophosphate (R01826, EC 2.5.1.54). Catalysed by 3-deoxy-7-phosphoheptulonate synthase: aroH (OHA_1_01392).
Step 2: 2-Dehydro-3-deoxy-D-arabino-heptonate 7-phosphate => 3-Dehydroquinate. 2-Dehydro-3-deoxy-D-arabino-heptonate 7-phosphate <=> 3-Dehydroquinate + Orthophosphate (R03083, EC 4.2.3.4). Catalysed by 3-dehydroquinate synthase: aroB (OHA_1_02664).
Step 3: 3-Dehydroquinate <=> 3-Dehydroshikimate. 3-Dehydroquinate <=> 3-Dehydroshikimate + H2O (R03084, EC 4.2.1.10). Catalysed by 3-dehydroquinate dehydratase II: aroQ (OHA_1_00539).
Step 4: 3-Dehydroshikimate <=> Shikimate. Shikimate + NADP+ <=> 3-Dehydroshikimate + NADPH + H+ (R02413, EC 1.1.1.25). Catalysed by shikimate dehydrogenase: aroE (OHA_1_02996).
Step 5: Shikimate => Shikimate 3-phosphate. ATP + Shikimate <=> ADP + Shikimate 3-phosphate (R02412, EC 2.7.1.71). Catalysed by shikimate kinase: aroK (OHA_1_02665).
Step 6: Shikimate 3-phosphate <=> 5-O-(1-Carboxyvinyl)-3-phosphoshikimate. Phosphoenolpyruvate + Shikimate 3-phosphate <=> Orthophosphate + 5-O-(1-Carboxyvinyl)-3-phosphoshikimate (R03460, EC 2.5.1.19). Catalysed by 3-phosphoshikimate 1-carboxyvinyltransferase: aroA (OHA_1_02966).
Step 7: 5-O-(1-Carboxyvinyl)-3-phosphoshikimate => Chorismate. 5-O-(1-Carboxyvinyl)-3-phosphoshikimate <=> Chorismate + Orthophosphate (R01714, EC 4.2.3.5). Catalysed by chorismate synthase: aroC (OHA_1_01777).

## Tryptophan biosynthesis, chorismate => tryptophan (module M00023, complete in this genome)
Step 1: Chorismate => Anthranilate. Chorismate + Ammonia <=> Anthranilate + Pyruvate + H2O (R00985, EC 4.1.3.27). Catalysed by anthranilate synthase: trpE (OHA_1_01608). Alternatively: Chorismate + L-Glutamine <=> Anthranilate + Pyruvate + L-Glutamate (R00986, EC 4.1.3.27). Catalysed by anthranilate synthase: trpE.
Step 2: Anthranilate <=> N-(5-Phospho-D-ribosyl)anthranilate. N-(5-Phospho-D-ribosyl)anthranilate + Diphosphate <=> Anthranilate + 5-Phospho-alpha-D-ribose 1-diphosphate (R01073, EC 2.4.2.18). Catalysed by anthranilate phosphoribosyltransferase: trpD (OHA_1_00193).
Step 3: N-(5-Phospho-D-ribosyl)anthranilate <=> 1-(2-Carboxyphenylamino)-1-deoxy-D-ribulose 5-phosphate (R03509, EC 5.3.1.24). Catalysed by phosphoribosylanthranilate isomerase: trpF (OHA_1_02948).
Step 4: 1-(2-Carboxyphenylamino)-1-deoxy-D-ribulose 5-phosphate <=> Indoleglycerol phosphate. 1-(2-Carboxyphenylamino)-1-deoxy-D-ribulose 5-phosphate <=> Indoleglycerol phosphate + CO2 + H2O (R03508, EC 4.1.1.48). Catalysed by indole-3-glycerol phosphate synthase: trpC (OHA_1_00192).
Step 5: Indoleglycerol phosphate <=> L-Tryptophan. L-Serine + Indoleglycerol phosphate <=> L-Tryptophan + D-Glyceraldehyde 3-phosphate + H2O (R02722, EC 4.2.1.20). Catalysed by tryptophan synthase alpha chain: trpA (OHA_1_02951); tryptophan synthase beta chain: trpB (OHA_1_02949).

## Phenylalanine biosynthesis, chorismate => phenylpyruvate => phenylalanine (module M00024, partly present)
Step 1: Chorismate <=> Prephenate (R01715, EC 5.4.99.5). Catalysed by chorismate mutase: tyrA (OHA_1_03041); chorismate mutase / prephenate dehydratase: OHA_1_02760.
Step 2: Prephenate => Phenylpyruvate. Prephenate <=> Phenylpyruvate + H2O + CO2 (R01373, EC 4.2.1.51). Catalysed by prephenate dehydratase: pheA (OHA_1_02292); chorismate mutase / prephenate dehydratase: OHA_1_02760.
Step 3: Phenylpyruvate <=> L-Phenylalanine. L-Phenylalanine + 2-Oxoglutarate <=> Phenylpyruvate + L-Glutamate (R00694, EC 2.6.1.1, 2.6.1.9). Catalysed by aspartate aminotransferase: aspC_2 (OHA_1_02621), aspC_4 (OHA_1_03756); histidinol-phosphate aminotransferase: hisC2 (OHA_1_02761).

## Further reactions
Prephenate <=> 3-(4-Hydroxyphenyl)pyruvate. Prephenate + NAD+ <=> 3-(4-Hydroxyphenyl)pyruvate + CO2 + NADH + H+ (R01728, EC 1.3.1.12). Catalysed by cyclohexadieny/prephenate dehydrogenase: OHA_1_02762.
3-(4-Hydroxyphenyl)pyruvate <=> L-Tyrosine. L-Tyrosine + 2-Oxoglutarate <=> 3-(4-Hydroxyphenyl)pyruvate + L-Glutamate (R00734, EC 2.6.1.1, 2.6.1.9). Catalysed by aspartate aminotransferase: aspC_2, aspC_4; histidinol-phosphate aminotransferase: hisC2.
L-Arogenate => L-Tyrosine. L-Arogenate + NAD+ <=> L-Tyrosine + CO2 + NADH + H+ (R00732, EC 1.3.1.43). Catalysed by cyclohexadieny/prephenate dehydrogenase: OHA_1_02762.
L-Arogenate => L-Phenylalanine. L-Arogenate <=> L-Phenylalanine + H2O + CO2 (R00691, EC 4.2.1.51). Catalysed by prephenate dehydratase: pheA; chorismate mutase / prephenate dehydratase: OHA_1_02760.
Indoleglycerol phosphate <=> Indole. Indoleglycerol phosphate <=> Indole + D-Glyceraldehyde 3-phosphate (R02340, EC 4.2.1.20). Catalysed by tryptophan synthase alpha chain: trpA; tryptophan synthase beta chain: trpB.
Indole => L-Tryptophan. L-Serine + Indole <=> L-Tryptophan + H2O (R00674, EC 4.2.1.20). Catalysed by tryptophan synthase alpha chain: trpA; tryptophan synthase beta chain: trpB.

## Modules complete in this genome
Shikimate pathway, phosphoenolpyruvate + erythrose-4P => chorismate (M00022)
Tryptophan biosynthesis, chorismate => tryptophan (M00023)
